MapMan bin: secondary metabolism > amino acid derivatives
Species: Eucalyptus grandis
Database: MapMan bin assignment (MapMan 3, Phytozome 201)
Identifier: 16.20.1006
Parent bin: secondary metabolism > amino acid derivatives

Genes assigned to this bin (1):
- 3,4-dihydroxybenzylamine
